Organism: Beta vulgaris subsp. vulgaris
Source: MapMan bin assignment (MapMan store resource 534)

Genes assigned to this bin (1):
- bv6_143720_httu

MapMan bin: Vesicle trafficking > multi-pathway trafficking regulation > clathrin coated vesicle (CCV) machinery > TPLATE cargo co-adaptor complex > component TPLATE
Identifier: 22.5.1.7.1
Parent bin: Vesicle trafficking > multi-pathway trafficking regulation > clathrin coated vesicle (CCV) machinery > TPLATE cargo co-adaptor complex
